Organism: Coxiella burnetii Dugway 5J108-111, genome GCF_000017105.1 (Gammaproteobacteria); 4 of 11 orthologous groups of one pathway present.

- IlvB, Acetolactate synthase large subunit (COG0028; EC 2.2.1.6): CBUD_RS03700 (WP_011996711.1, 563 aa)
- LeuA, Isopropylmalate synthase (COG0119; EC 2.3.3.13): CBUD_RS07710 (WP_011997140.1, 299 aa)
- IlvE, Branched-chain amino acid aminotransferase (COG0115; EC 2.6.1.42): CBUD_RS08295 (WP_010957563.1, 281 aa)
- AspB, Alanine aminotransferase (COG0436; EC 2.6.1.2): CBUD_RS07725 (WP_005771191.1, 394 aa)
Not found in this genome: IlvA (COG1171), IlvH (COG0440), IlvC (COG0059), IlvD (COG0129), LeuC (COG0065), LeuD (COG0066), TyrB (COG1448)

Pathway or system: Isoleucine, leucine, valine biosynthesis.
